A KEGG organism pathway
Organism: Helicobacter winghamensis (Prokaryotes > Bacteria > Campylobacterota > Helicobacter)
Derived from the reference map by orthology, which does not show that the pathway is active here.

[Reactions]
* Hydrogen selenide => Selenophosphoric acid. ATP + Hydrogen selenide + H2O <=> AMP + Selenophosphoric acid + Orthophosphate (R03595, EC 2.7.9.3). Catalysed by selenide, water dikinase: selD (A0Z60_05045).
* L-Seryl-tRNA(Sec) + Selenophosphoric acid => L-Selenocysteinyl-tRNA(Sec). L-Seryl-tRNA(Sec) + Selenophosphoric acid <=> L-Selenocysteinyl-tRNA(Sec) + Orthophosphate (R08219, EC 2.9.1.1). Catalysed by L-seryl-tRNA(Ser) seleniumtransferase: A0Z60_06835.
* Selenate => Adenylyl selenate. ATP + Selenate <=> Diphosphate + Adenylyl selenate (R04929, EC 2.7.7.4). Catalysed by sulfate adenylyltransferase: A0Z60_02920.
* Selenohomocysteine => L-Selenomethionine. Selenohomocysteine + 5-Methyltetrahydropteroyltri-L-glutamate <=> L-Selenomethionine + Tetrahydropteroyltri-L-glutamate (R09365, EC 2.1.1.13, 2.1.1.14). Catalysed by 5-methyltetrahydrofolate--homocysteine methyltransferase: A0Z60_02600; 5-methyltetrahydropteroyltriglutamate--homocysteine methyltransferase: metE (A0Z60_05730).
* L-Selenomethionine => Selenomethionyl-tRNA(Met). ATP + L-Selenomethionine + tRNA(Met) <=> AMP + Diphosphate + Selenomethionyl-tRNA(Met) (R04773, EC 6.1.1.10). Catalysed by methionyl-tRNA synthetase: metG (A0Z60_05690).
* Selenite => Hydrogen selenide. Hydrogen selenide + 3 NADP+ + 3 H2O <=> Selenite + 3 NADPH + 5 H+ (R03596, EC 1.8.1.9). Catalysed by thioredoxin reductase (NADPH): trxB (A0Z60_02020), A0Z60_04565.
* Methylselenic acid => Methaneselenol. 2 NADPH + 2 H+ + Methylselenic acid <=> 2 NADP+ + 2 H2O + Methaneselenol (R09372, EC 1.8.1.9). Catalysed by thioredoxin reductase (NADPH): trxB, A0Z60_04565.

Name of this pathway: Selenocompound metabolism - Helicobacter winghamensis
KEGG pathway hwi00450
Class: Metabolism > Metabolism of other amino acids
